Creatine biosynthesis in Pelodiscus sinensis

Class: Amine and polyamine biosynthesis. Proteins placed by automatic annotation (unreviewed entries).

Sub-pathway: creatine from L-arginine and glycine
Step 1 of 2: glycine amidinotransferase (EC 2.1.4.1). Genes: ENSPSIG00000006047.1 (K7FEY6)
  L-arginine + glycine = guanidinoacetate + L-ornithine [RHEA:13201]

Not placed at a step:
Other members. Genes: ENSPSIG00000002778.1 (K7F4A2)
